Borreliella turdi 047-3
=======================

Carbohydrate-active enzymes of this genome, by CAZy family (locus or protein name [GenBank protein]).
Taxonomy ID: 57863
Lineage: cellular organisms; Bacteria; Pseudomonadati; Spirochaetota; Spirochaetia; Spirochaetales; Borreliaceae; Borreliella; [Borrelia] turdi
Glycoside Hydrolases (GH) in 7 proteins; GlycosylTransferases (GT) in 7 proteins; Carbohydrate Esterases (CE) in 1 proteins; Carbohydrate-Binding Modules (CBM) in 3 proteins

GH3 (2): QIA30_00565 [WKC78513.1]; QIA30_03665 [WKC79073.1]
GH23 (1): QIA30_01835 [WKC79310.1]
GH63 (1): QIA30_02415 [WKC78856.1]
GH77 (1): QIA30_01355 (MalQ) [WKC78659.1]
GH170 (1): QIA30_00035 [WKC78420.1]
GHnc (1): QIA30_03185 [WKC78991.1]
GT2 (1): QIA30_03405 [WKC79030.1]
GT4 (1): QIA30_02805 [WKC78923.1]
GT28 (1): QIA30_04420 (MurG) [WKC79210.1]
GT51 (1): QIA30_04245 [WKC79179.1]
GT119 (2): QIA30_02050 (FtsW) [WKC79314.1]; QIA30_04180 (RodA) [WKC79166.1]
GTnc (1): QIA30_03905 [WKC79117.1]
CE9 (1): QIA30_01280 (NagA) [WKC78646.1]
CBM50 (2): QIA30_04395 [WKC79205.1]; QIA30_03695 [WKC79078.1]
CBM50+CBM50 (1): QIA30_01850 [WKC78746.1]